A KEGG organism pathway
Organism: Hordeum vulgare subsp. vulgare (domesticated barley) (Eukaryotes > Plants > Monocots > Grass family)
Projected from a reference pathway through KEGG orthologs, so not all of it need apply to this organism.

Genes:
- 123449718: mitogen-activated protein kinase kinase 1 [K04368; EC 2.7.12.2]

Name of this pathway: Toll-like receptor signaling pathway - Hordeum vulgare subsp. vulgare (domesticated barley)
KEGG pathway hvg04620
Class: Organismal Systems > Immune system
